Quinolate metabolism in Pteropus vampyrus

Class: Secondary metabolite metabolism. Proteins placed by automatic annotation (unreviewed entries).

Member: aminocarboxymuconate-semialdehyde decarboxylase (EC 4.1.1.45). Genes: ACMSD (A0A6P3PWC3)
  (2Z,4Z)-2-amino-3-carboxymuconate 6-semialdehyde + H(+) = 2-aminomuconate 6-semialdehyde + CO2 [RHEA:16557]
